Pathway: Ribosome - Borreliella yangtzensis
KEGG pathway byn03010
Organism: Borreliella yangtzensis (Prokaryotes > Bacteria > Spirochaetota > Borreliella)
Genes are placed on KEGG's reference pathway by orthology. The organism may not use every step.
Class: Genetic Information Processing > Translation

Genes
  QIA34_02675: 16S ribosomal RNA [K01977]
  QIA34_02640: 23S ribosomal RNA [K01980]
  QIA34_02650: 23S ribosomal RNA [K01980]
  rrf (QIA34_02635): 5S ribosomal RNA [K01985]
  rrf (QIA34_02645): 5S ribosomal RNA [K01985]
  QIA34_01190: 30S ribosomal protein S1 [K02945]
  rpsB (QIA34_01170): 30S ribosomal protein S2 [K02967]
  rpsC (QIA34_02980): 30S ribosomal protein S3 [K02982]
  rpsD (QIA34_03640): 30S ribosomal protein S4 [K02986]
  rpsE (QIA34_03035): 30S ribosomal protein S5 [K02988]
  rpsF (QIA34_01130): 30S ribosomal protein S6 [K02990]
  rpsG (QIA34_02455): 30S ribosomal protein S7 [K02992]
  rpsH (QIA34_03020): 30S ribosomal protein S8 [K02994]
  rpsI (QIA34_02225): 30S ribosomal protein S9 [K02996]
  rpsJ (QIA34_02945): 30S ribosomal protein S10 [K02946]
  rpsK (QIA34_03065): 30S ribosomal protein S11 [K02948]
  rpsL (QIA34_02460): 30S ribosomal protein S12 [K02950]
  rpsM (QIA34_03060): 30S ribosomal protein S13 [K02952]
  QIA34_03015: type Z 30S ribosomal protein S14 [K02954]
  rpsO (QIA34_04620): 30S ribosomal protein S15 [K02956]
  rpsP (QIA34_04060): 30S ribosomal protein S16 [K02959]
  rpsQ (QIA34_02995): 30S ribosomal protein S17 [K02961]
  rpsR (QIA34_01120): 30S ribosomal protein S18 [K02963]
  rpsS (QIA34_02970): 30S ribosomal protein S19 [K02965]
  rpsT (QIA34_01715): 30S ribosomal protein S20 [K02968]
  rpsU (QIA34_01835): 30S ribosomal protein S21 [K02970]
  rplA (QIA34_02485): 50S ribosomal protein L1 [K02863]
  rplB (QIA34_02965): 50S ribosomal protein L2 [K02886]
  rplC (QIA34_02950): 50S ribosomal protein L3 [K02906]
  rplD (QIA34_02955): 50S ribosomal protein L4 [K02926]
  rplE (QIA34_03010): 50S ribosomal protein L5 [K02931]
  rplF (QIA34_03025): 50S ribosomal protein L6 [K02933]
  rplI (QIA34_01115): 50S ribosomal protein L9 [K02939]
  rplJ (QIA34_02480): 50S ribosomal protein L10 [K02864]
  rplK (QIA34_02490): 50S ribosomal protein L11 [K02867]
  rplL (QIA34_02475): 50S ribosomal protein L7/L12 [K02935]
  rplM (QIA34_02230): 50S ribosomal protein L13 [K02871]
  rplN (QIA34_03000): 50S ribosomal protein L14 [K02874]
  rplO (QIA34_03045): 50S ribosomal protein L15 [K02876]
  rplP (QIA34_02985): 50S ribosomal protein L16 [K02878]
  rplQ (QIA34_03075): 50S ribosomal protein L17 [K02879]
  rplR (QIA34_03030): 50S ribosomal protein L18 [K02881]
  rplS (QIA34_04080): 50S ribosomal protein L19 [K02884]
  rplT (QIA34_01480): 50S ribosomal protein L20 [K02887]
  rplU (QIA34_04485): 50S ribosomal protein L21 [K02888]
  rplV (QIA34_02975): 50S ribosomal protein L22 [K02890]
  rplW (QIA34_02960): 50S ribosomal protein L23 [K02892]
  rplX (QIA34_03005): 50S ribosomal protein L24 [K02895]
  QIA34_04530: 50S ribosomal protein L25/general stress protein Ctc [K02897]
  rpmA (QIA34_04495): 50S ribosomal protein L27 [K02899]
  rpmB (QIA34_02285): 50S ribosomal protein L28 [K02902]
  rpmC (QIA34_02990): 50S ribosomal protein L29 [K02904]
  rpmD (QIA34_03040): 50S ribosomal protein L30 [K02907]
  QIA34_01695: type B 50S ribosomal protein L31 [K02909]
  rpmF (QIA34_04095): 50S ribosomal protein L32 [K02911]
  rpmG (QIA34_02510): 50S ribosomal protein L33 [K02913]
  rpmH (QIA34_02745): 50S ribosomal protein L34 [K02914]
  rpmI (QIA34_01485): 50S ribosomal protein L35 [K02916]
  rpmJ (QIA34_03055): 50S ribosomal protein L36 [K02919]
